DLG4: predicted functional interactions
Reactome functional interaction network. Organism: Homo sapiens.

DLG4 has a predicted functional interaction (classifier score) with ADGRB1 (0.91), ADGRB2 (0.91), APBA1 (0.92), APP (0.92), APPL1 (0.91), ARC (0.92), BAIAP2 (0.93), CRHR1 (0.91), DSCAM (0.91), EXOC4 (0.91), FYN (0.88), FZD1 (0.91), FZD2 (0.91), FZD4 (0.91), FZD7 (0.91), HGS (0.91), KCNA4 (0.90), KCND2 (0.92), LIN7A (0.91), LRP2 (0.91), LRP8 (0.91), NTRK2 (0.94), PCDH10 (0.91), PTK2B (0.94), PTPN5 (0.92), SEMA4C (0.91), SYNGAP1 (0.92), TIAM1 (0.88), TUBB2B (0.91).